Pathway: beta-Lactam resistance - Lactobacillus helveticus CNRZ32
KEGG pathway lhv01501
Organism: Lactobacillus helveticus CNRZ32 (Prokaryotes > Bacteria > Bacilli > Lactobacillus)
Projected from a reference pathway through KEGG orthologs, so not all of it need apply to this organism.
Class: Human Diseases > Drug resistance: antimicrobial

The beta-lactam antibiotics are the most widely used group of antibiotics, which exert their effect by interfering with the structural crosslinking of peptidoglycans in bacterial cell walls. Over the past decades, a rapid increase in the number of beta-lactam-resistant clinical isolates is observed. Bacterial resistance to beta-lactam antibiotics can be achieved by any of the following strategies: producing inactivating enzymes called beta-lactamases, altering the beta-lactam targets of penicillin-binding proteins (PBPs), reducing transport of beta-lactams into the periplasmic space via changes in porins, and using the mechanisms for exclusion of beta-lactams by way of efflux pumps. Resistance may result from intrinsic properties of organisms, through gene mutations, and through plasmid- and transposon-specified genes.

Interactions and regulation (reference wiring, genes placed by orthology):
* Key: -> activation, -| inhibition, => induced expression, =| repressed expression, --- binding, -+- dissociation, ..> indirect effect, -/- lost interaction, ... state change.
* lhe_0475 [penP] -| beta-Lactam antibiotics
* beta-Lactam antibiotics -| lhe_1147 [mrcA]; lhe_1539 [pbp2A]
* beta-Lactam antibiotics -> oppA4 group (oppA4, oppA5, oppB2, oppC2, oppD2, oppF2) (indirect effect)
* oppA4 group -> lhe_1678 [nagZ] (indirect effect)

Genes:
* lhe_1678: glycosyl hydrolase family protein [K01207; EC 3.2.1.52]
* lhe_1147: penicillin-binding protein [K05366; EC 2.4.99.28, 3.4.16.4]
* oppF2 (lhe_1869): oligopeptide ABC transport protein ATP-binding component OppF2 [K10823]
* lhe_1539: penicillin-binding protein [K12555; EC 2.4.99.28, 3.4.16.4]
* oppA4 (lhe_1874): oligopeptide ABC transport protein periplasmic component OppA4 [K15580]
* oppA5 (lhe_1875): oligopeptide ABC transport protein periplasmic component OppA5 [K15580]
* oppB2 (lhe_1872): oligopeptide ABC transport protein ATP-binding component OppB2 [K15581]
* oppC2 (lhe_1871): oligopeptide ABC transport protein permease component OppC2 [K15582]
* oppD2 (lhe_1870): oligopeptide ABC transport protein ATP-binding component OppD2 [K15583]
* lhe_0475: penicillin-binding protein [K17836; EC 3.5.2.6]
